Fatty acid elongation - Scheffersomyces stipitis
KEGG pathway pic00062
Organism: Scheffersomyces stipitis (Eukaryotes > Fungi > Ascomycetes > Pichiomycetes)
Derived from the reference map by orthology, which does not show that the pathway is active here.
Class: Metabolism > Lipid metabolism

## Reactions
- trans-2,3-Dehydroacyl-CoA => Acyl-CoA. Acyl-CoA + NADP+ <=> trans-2,3-Dehydroacyl-CoA + NADPH + H+ (R07162, EC 1.3.1.38). Catalysed by mitochondrial enoyl-[acyl-carrier protein] reductase / trans-2-enoyl-CoA reductase: ETR2 (PICST_34892), ETR1 (PICST_53084).
- trans-Hex-2-enoyl-CoA => Hexanoyl-CoA. trans-Hex-2-enoyl-CoA + NADPH + H+ <=> Hexanoyl-CoA + NADP+ (R06985, EC 1.3.1.38). Catalysed by mitochondrial enoyl-[acyl-carrier protein] reductase / trans-2-enoyl-CoA reductase: ETR2, ETR1.
- trans-Oct-2-enoyl-CoA => Octanoyl-CoA. Octanoyl-CoA + NADP+ <=> trans-Oct-2-enoyl-CoA + NADPH + H+ (R03776, EC 1.3.1.38). Catalysed by mitochondrial enoyl-[acyl-carrier protein] reductase / trans-2-enoyl-CoA reductase: ETR2, ETR1.
- trans-Dec-2-enoyl-CoA => Decanoyl-CoA. Decanoyl-CoA + NADP+ <=> trans-Dec-2-enoyl-CoA + NADPH + H+ (R04753, EC 1.3.1.38). Catalysed by mitochondrial enoyl-[acyl-carrier protein] reductase / trans-2-enoyl-CoA reductase: ETR2, ETR1.
- 2-trans-Dodecenoyl-CoA => Lauroyl-CoA. Lauroyl-CoA + NADP+ <=> 2-trans-Dodecenoyl-CoA + NADPH + H+ (R03856, EC 1.3.1.38). Catalysed by mitochondrial enoyl-[acyl-carrier protein] reductase / trans-2-enoyl-CoA reductase: ETR2, ETR1.
- trans-Tetradec-2-enoyl-CoA => Tetradecanoyl-CoA. Tetradecanoyl-CoA + NADP+ <=> trans-Tetradec-2-enoyl-CoA + NADPH + H+ (R03989, EC 1.3.1.38). Catalysed by mitochondrial enoyl-[acyl-carrier protein] reductase / trans-2-enoyl-CoA reductase: ETR2, ETR1.
- trans-Hexadec-2-enoyl-CoA => Palmitoyl-CoA. Palmitoyl-CoA + NADP+ <=> trans-Hexadec-2-enoyl-CoA + NADPH + H+ (R01278, EC 1.3.1.38). Catalysed by mitochondrial enoyl-[acyl-carrier protein] reductase / trans-2-enoyl-CoA reductase: ETR2, ETR1.
- Palmitoyl-CoA => Hexadecanoic acid. Palmitoyl-CoA + H2O <=> CoA + Hexadecanoic acid (R01274, EC 3.1.2.22). Catalysed by palmitoyl-protein thioesterase: PICST_83712.
- Malonyl-CoA + Very-long-chain acyl-CoA => Very-long-chain 3-oxoacyl-CoA. Very-long-chain acyl-CoA + Malonyl-CoA <=> Very-long-chain 3-oxoacyl-CoA + CO2 + CoA (R10825, EC 2.3.1.199). Catalysed by fatty acid elongase 2: ELO2 (PICST_34675); fatty acid elongase 3: PICST_20287.
- Very-long-chain 3-oxoacyl-CoA => Very-long-chain (3R)-3-hydroxyacyl-CoA. Very-long-chain (3R)-3-hydroxyacyl-CoA + NADP+ <=> Very-long-chain 3-oxoacyl-CoA + NADPH + H+ (R10826, EC 1.1.1.330). Catalysed by 17beta-estradiol 17-dehydrogenase / very-long-chain 3-oxoacyl-CoA reductase: YBO9 (PICST_79198).
- Very-long-chain (3R)-3-hydroxyacyl-CoA => Very-long-chain trans-2,3-dehydroacyl-CoA. Very-long-chain (3R)-3-hydroxyacyl-CoA <=> Very-long-chain trans-2,3-dehydroacyl-CoA + H2O (R10827, EC 4.2.1.134). Catalysed by very-long-chain (3R)-3-hydroxyacyl-CoA dehydratase: PICST_56836, PICST_57597.
- Very-long-chain trans-2,3-dehydroacyl-CoA => Long-chain acyl-CoA. Very-long-chain acyl-CoA + NADP+ <=> Very-long-chain trans-2,3-dehydroacyl-CoA + NADPH + H+ (R10828, EC 1.3.1.93). Catalysed by very-long-chain enoyl-CoA reductase: TSC13 (PICST_39084).

## Modules complete in this genome
- Fatty acid elongation in endoplasmic reticulum (M00415)
